# Secondary metabolism > terpenoids > carotenoid biosynthesis > carotenes > carotenoid isomerase (CrtISO)

Organism: Triticum turgidum
Source: MapMan bin assignment (PLAZA 5.0)

Genes assigned to this bin (2):
- TRITD1Bv1G031990
- TRITD1Av1G024310

Identifier: 9.1.6.1.7
Parent bin: Secondary metabolism > terpenoids > carotenoid biosynthesis > carotenes
